MapMan bin: Coenzyme metabolism > iron-sulfur cluster assembly machinery > cytosolic CIA system > assembly phase > electron donor complex
Species: Pisum sativum
Database: MapMan bin assignment (PLAZA 5.0)
Identifier: 7.11.3.1.1
Parent bin: Coenzyme metabolism > iron-sulfur cluster assembly machinery > cytosolic CIA system > assembly phase
Child terms with annotated genes: Coenzyme metabolism > iron-sulfur cluster assembly machinery > cytosolic CIA system > assembly phase > electron donor complex > component DRE2 (1); Coenzyme metabolism > iron-sulfur cluster assembly machinery > cytosolic CIA system > assembly phase > electron donor complex > component TAH18 (1)

Coenzyme metabolism > iron-sulfur cluster assembly machinery > cytosolic CIA system > assembly phase > electron donor complex > component DRE2 (1):
Psat7g173800

Coenzyme metabolism > iron-sulfur cluster assembly machinery > cytosolic CIA system > assembly phase > electron donor complex > component TAH18 (1):
- Psat3g206240
